Heme O biosynthesis in Bartonella callosciuri

Class: Porphyrin-containing compound metabolism. Proteins placed by automatic annotation (unreviewed entries).

Sub-pathway: heme O from protoheme
Step 1 of 1: heme o synthase (EC 2.5.1.141). Genes: ctaB (HNQ69_000643, A0A840NW68)
  heme b + (2E,6E)-farnesyl diphosphate + H2O = Fe(II)-heme o + diphosphate [RHEA:28070]
